Vesicle trafficking > post-Golgi trafficking > target membrane fusion > membrane fusion complexes > Qa-type SNARE components > SYP4-group component
Erigeron canadensis, MapMan bin assignment (PLAZA 5.0)

Identifier: 22.3.5.1.1.4
Parent bin: Vesicle trafficking > post-Golgi trafficking > target membrane fusion > membrane fusion complexes > Qa-type SNARE components

Genes assigned to this bin (2):
- ECA234G4542
- ECA240G4463
